Organism: Eptatretus burgeri. Proteins placed by automatic annotation (unreviewed entries).

Sub-pathway: (S)-3-hydroxy-3-methylglutaryl-CoA from 3-isovaleryl-CoA
Step 1 of 3: isovaleryl-CoA dehydrogenase (EC 1.3.8.4); short-chain acyl-CoA dehydrogenase (EC 1.3.8.1). Genes: ENSEBUG00000008968.1 (A0A8C4QEL4)
  3-methylbutanoyl-CoA + oxidized [electron-transfer flavoprotein] + H(+) = 3-methylbut-2-enoyl-CoA + reduced [electron-transfer flavoprotein] [RHEA:12276]
  pentanoyl-CoA + oxidized [electron-transfer flavoprotein] + H(+) = (2E)-pentenoyl-CoA + reduced [electron-transfer flavoprotein] [RHEA:43456]
  hexanoyl-CoA + oxidized [electron-transfer flavoprotein] + H(+) = (2E)-hexenoyl-CoA + reduced [electron-transfer flavoprotein] [RHEA:43464]
  butanoyl-CoA + oxidized [electron-transfer flavoprotein] + H(+) = (2E)-butenoyl-CoA + reduced [electron-transfer flavoprotein] [RHEA:24004]
Step 2 of 3: methylcrotonoyl-CoA carboxylase (EC 6.4.1.4). Genes: ENSEBUG00000002046.1 (A0A8C4NHW8), ENSEBUG00000014559.1 (A0A8C4R120)
  3-methylbut-2-enoyl-CoA + hydrogencarbonate + ATP = 3-methyl-(2E)-glutaconyl-CoA + ADP + phosphate + H(+) [RHEA:13589]

Pathway: L-leucine degradation (amino-acid degradation) in Eptatretus burgeri.
